Lipoate biosynthesis in Phytohabitans flavus NBRC 107702

Genome GCF_011764545.1 (Actinomycetota); 2 of 3 orthologous groups present.

- LipA, Lipoate synthase (COG0320; EC 2.8.1.8): Pflav_RS25340 (WP_173038779.1, 319 aa)
  [[Fe-S] cluster scaffold protein carrying a second [4Fe-4S](2+) cluster] + N(6)-octanoyl-L-lysyl-[protein] + 2 oxidized [2Fe-2S]-[ferredoxin] + 2 S-adenosyl-L-methionine + 4 H(+) = [[Fe-S] cluster scaffold protein] + N(6)-[(R)-dihydrolipoyl]-L-lysyl-[protein] + 4 Fe(3+) + 2 hydrogen sulfide + 2 5'-deoxyadenosine + 2 L-methionine + 2 reduced [2Fe-2S]-[ferredoxin]
- LipB, Lipoate-protein ligase B (COG0321; EC 2.3.1.181): Pflav_RS25330 (WP_173038775.1, 213 aa)
  octanoyl-[ACP] + L-lysyl-[protein] = N(6)-octanoyl-L-lysyl-[protein] + holo-[ACP] + H(+)
Not found in this genome: LplA (COG0095)
